Organism: Aspergillus sclerotialis. Proteins placed by automatic annotation (unreviewed entries).

Member: sphingolipid 4-desaturase (EC 1.14.19.17). Genes: PHISCL_03518 (A0A3A2ZXU0)
  an N-acylsphinganine + 2 Fe(II)-[cytochrome b5] + O2 + 2 H(+) = an N-acylsphing-4-enine + 2 Fe(III)-[cytochrome b5] + 2 H2O [RHEA:46544]
Other members. Genes: PHISCL_09042 (A0A3A2Z8S0), PHISCL_00920 (A0A3A2ZUF1)

Pathway: sphingolipid metabolism (lipid metabolism) in Aspergillus sclerotialis.
